Organism: Elaeis guineensis
Source: MapMan bin assignment (PLAZA 5.0)

Genes assigned to this bin (1):
- p5.00_sc00530_p0004

MapMan bin: Protein biosynthesis > translation initiation > Pre-Initiation Complex (PIC) module > eIF2 Met-tRNA binding factor activity > eIF2-GDP recycling complex (eIF2B) > component eIF2B-gamma
Identifier: 17.4.1.2.3.3
Parent bin: Protein biosynthesis > translation initiation > Pre-Initiation Complex (PIC) module > eIF2 Met-tRNA binding factor activity > eIF2-GDP recycling complex (eIF2B)
